# Sulfur metabolism - Cereibacter azotoformans
KEGG pathway cazt00920
Organism: Cereibacter azotoformans (Prokaryotes > Bacteria > Alphaproteobacteria > Cereibacter)
Genes are placed on KEGG's reference pathway by orthology. The organism may not use every step.
Class: Metabolism > Energy metabolism

Sulfur is an essential element for life and the metabolism of organic sulfur compounds plays an important role in the global sulfur cycle. Sulfur occurs in various oxidation states ranging from +6 in sulfate to -2 in sulfide (H2S). Sulfate reduction can occur in both an energy consuming assimilatory pathway and an energy producing dissimilatory pathway. The assimilatory pathway, which is found in a wide range of organisms, produces reduced sulfur compounds for the biosynthesis of S-containing amino acids and does not lead to direct excretion of sulfide. In the dissimilatory pathway, which is restricted to obligatory anaerobic bacterial and archaeal lineages, sulfate (or sulfur) is the terminal electron acceptor of the respiratory chain producing large quantities of inorganic sulfide. Both pathways start from the activation of sulfate by reaction with ATP to form adenylyl sulfate (APS). In the assimilatory pathway APS is converted to 3'-phosphoadenylyl sulfate (PAPS) and then reduced to sulfite, and sulfite is further reduced to sulfide by the assimilatory sulfite reductase. In the dissimilatory pathway APS is directly reduced to sulfite, and sulfite is further reduced to sulfide by the dissimilatory sulfite reductase. The capacity for oxidation of sulfur is quite widespread among bacteria and archaea, comprising phototrophs and chemolithoautotrophs. The SOX (sulfur-oxidation) system is a well-known sulfur oxidation pathway and is found in both photosynthetic and non-photosynthetic sulfur-oxidizing bacteria. Green sulfur bacteria and purple sulfur bacteria carry out anoxygenic photosynthesis with reduced sulfur compounds such as sulfide and elemental sulfur, as well as thiosulfate (in some species with the SOX system), as the electron donor for photoautotrophic growth. In some chemolithoautotrophic sulfur oxidizers (such as Thiobacillus denitrificans), it has been suggested that dissimilatory sulfur reduction enzymes operate in the reverse direction, forming a sulfur oxidation pathway from sulfite to APS and then to sulfate.

Cysteine biosynthesis, serine => cysteine (module M00021, complete in this genome):
1. L-Serine => O-Acetyl-L-serine. L-Serine + Acetyl-CoA <=> O-Acetyl-L-serine + CoA (R00586, EC 2.3.1.30). Catalysed by serine O-acetyltransferase: cysE (LV780_05095), LV780_16800.
2. O-Acetyl-L-serine + Hydrogen sulfide => L-Cysteine. O-Acetyl-L-serine + Hydrogen sulfide <=> L-Cysteine + Acetate (R00897, EC 2.5.1.47). Catalysed by cysteine synthase: LV780_03390, cysK (LV780_13285).

Dimethylsulfoniopropionate (DMSP) degradation, demethylation pathway, DMSP => methanethiol (module M00990, partly present):
1. S,S-Dimethyl-beta-propiothetin => 3-(Methylthio)propanoate. Reaction R10333. No gene is listed for this step.
2. 3-(Methylthio)propanoate => 3-(Methylthio)propanoyl-CoA. ATP + 3-(Methylthio)propanoate + CoA <=> AMP + Diphosphate + 3-(Methylthio)propanoyl-CoA (R10820, EC 6.2.1.44). Catalysed by 3-(methylthio)propionyl---CoA ligase: LV780_16635, LV780_01220.
3. 3-(Methylthio)propanoyl-CoA => 3-(Methylthio)acryloyl-CoA. 3-(Methylthio)propanoyl-CoA + Acceptor <=> 3-(Methylthio)acryloyl-CoA + Reduced acceptor (R11130, EC 1.3.99.41). Catalysed by 3-(methylsulfanyl)propanoyl-CoA dehydrogenase: LV780_10385, LV780_11250.
4. 3-(Methylthio)acryloyl-CoA => Methanethiol + Acetaldehyde. Reaction R10936. No gene is listed for this step.

Further reactions:
  Sulfate <=> Adenylyl sulfate. ATP + Sulfate <=> Diphosphate + Adenylyl sulfate (R00529, EC 2.7.7.4). Catalysed by sulfate adenylyltransferase: LV780_01085.
  3'-Phosphoadenylyl sulfate => Sulfite. Thioredoxin + 3'-Phosphoadenylyl sulfate <=> Thioredoxin disulfide + Sulfite + Adenosine 3',5'-bisphosphate (R02021, EC 1.8.4.8). Catalysed by phosphoadenosine phosphosulfate reductase: LV780_01475.
  Sulfite <=> Hydrogen sulfide. Hydrogen sulfide + 3 NADP+ + 3 H2O <=> Sulfite + 3 NADPH + 3 H+ (R00858, EC 1.8.1.2). Catalysed by sulfite reductase (NADPH) hemoprotein beta-component: LV780_01480.
  Thiosulfate => Sulfate. Thiosulfate + 5 H2O + 8 Ferricytochrome c <=> 2 Sulfate + 8 Ferrocytochrome c + 10 H+ (R10151). Catalysed by L-cysteine S-thiosulfotransferase: soxA (LV780_16095); L-cysteine S-thiosulfotransferase: soxX (LV780_16080); S-sulfosulfanyl-L-cysteine sulfohydrolase: soxB (LV780_16100); sulfane dehydrogenase subunit SoxC: soxC (LV780_16105); sulfur-oxidizing protein SoxY: LV780_08560, soxY (LV780_16085); sulfur-oxidizing protein SoxZ: soxZ (LV780_16090).
  Hydrogen sulfide => Sulfur. Hydrogen sulfide + 2 Ferricytochrome c <=> Sulfur + 2 Ferrocytochrome c + 2 H+ (R09499, EC 1.8.2.3). Catalysed by sulfide dehydrogenase [flavocytochrome c] flavoprotein chain: LV780_16115.
  3'-Phosphoadenylyl sulfate => Adenylyl sulfate. 3'-Phosphoadenylyl sulfate + H2O <=> Adenylyl sulfate + Orthophosphate (R00508, EC 3.1.3.7). Catalysed by 3'(2'), 5'-bisphosphate nucleotidase: cysQ (LV780_14275).
  O-Succinyl-L-homoserine + Hydrogen sulfide => Succinate + L-Homocysteine. O-Succinyl-L-homoserine + Hydrogen sulfide <=> L-Homocysteine + Succinate (R01288, EC 2.5.1.48, 2.5.1.-). Catalysed by cystathionine gamma-synthase: LV780_21420; O-succinylhomoserine sulfhydrylase: metZ (LV780_02910).
  Hydrogen sulfide => Polysulfide. n Hydrogen sulfide + n Quinone <=> Polysulfide + n Hydroquinone (R10152, EC 1.8.5.4). Catalysed by sulfide:quinone oxidoreductase: LV780_19815.
  Sulfite => Sulfate. Sulfite + Quinone + H2O <=> Sulfate + Hydroquinone (R11487, EC 1.8.5.6). Catalysed by sulfite dehydrogenase (quinone) subunit SoeA: LV780_16745; sulfite dehydrogenase (quinone) subunit SoeB: LV780_16740; sulfite dehydrogenase (quinone) subunit SoeC: LV780_16735.
  Thiosulfate => Sulfite. Thiosulfate + Cyanide ion <=> Sulfite + Thiocyanate (R01931, EC 2.8.1.1). Catalysed by thiosulfate/3-mercaptopyruvate sulfurtransferase: sseA (LV780_00540), LV780_07855, LV780_16850.
  L-Homoserine => O-Succinyl-L-homoserine. Succinyl-CoA + L-Homoserine <=> CoA + O-Succinyl-L-homoserine (R01777, EC 2.3.1.46). Catalysed by homoserine O-succinyltransferase/O-acetyltransferase: metA (LV780_09735).
  Alkanesulfonate => Sulfite. Alkanesulfonate + Reduced FMN + Oxygen <=> Aldehyde + FMN + Sulfite + H2O (R07210, EC 1.14.14.5). Catalysed by FMN reductase: msuE (LV780_16725).
  Methanesulfonic acid => Sulfite. Methanesulfonic acid + Reduced FMN + Oxygen <=> FMN + Sulfite + H2O + Formaldehyde (R10206, EC 1.14.14.34, 1.14.14.5). Catalysed by FMN reductase: msuE.

Other genes on the map:
  LV780_16605: sulfate ABC transporter substrate-binding protein [K23163]
  LV780_20000: sulfate ABC transporter substrate-binding protein [K23163]
  cysT (LV780_16610): sulfate ABC transporter permease subunit CysT [K02046]
  cysW (LV780_16615): sulfate ABC transporter permease subunit CysW [K02047]
  LV780_16620: ATP-binding cassette domain-containing protein [K02045; EC 7.3.2.3]
  LV780_20015: ATP-binding cassette domain-containing protein [K02045; EC 7.3.2.3]
  LV780_16765: ABC transporter substrate-binding protein [K15551]
  LV780_16775: ABC transporter permease subunit [K15552]
  LV780_16770: ABC transporter ATP-binding protein [K10831; EC 7.6.2.7]
  LV780_16695: aliphatic sulfonate ABC transporter substrate-binding protein [K15553]
  LV780_16760: aliphatic sulfonate ABC transporter substrate-binding protein [K15553]
  LV780_16830: ABC transporter substrate-binding protein [K15553]
  LV780_16690: ABC transporter permease [K15554]
  LV780_16755: ABC transporter permease subunit [K15554]
  LV780_16835: ABC transporter permease [K15554]
  LV780_16840: ABC transporter permease [K15554]
  LV780_16685: ABC transporter ATP-binding protein [K15555; EC 7.6.2.14]
  LV780_16750: ATP-binding cassette domain-containing protein [K15555; EC 7.6.2.14]
  LV780_16845: ABC transporter ATP-binding protein [K15555; EC 7.6.2.14]

Modules complete in this genome:
  Cysteine biosynthesis, serine => cysteine (M00021)
  Sulfur oxidation, SOX system, thiosulfate => sulfate (M00595)
